KBase model GCF_000146065.2: Propanoate metabolism
Organism: Candidatus Cloacimonas acidaminivorans str. Evry
3 reactions and 2 genes.
The model file names no subsystems; reactions are grouped by the subsystem or pathway that their identifiers have in BiGG, VMH, KEGG or MetaCyc, so a group may be only a fragment of its pathway.

1. ATP:propanoate phosphotransferase, EC 2.7.2.1, 2.7.2.15
   ATP + Propionate <=> ADP + Propionyl phosphate  (cytosol)
   Genes: CLOAM_RS00870
   KEGG R01353

2. propanoyl-CoA:phosphate propanoyltransferase, EC 2.3.1.-, 2.3.1.222, 2.3.1.8
   Phosphate + Propionyl-CoA <=> CoA + Propionyl phosphate  (cytosol)
   Genes: CLOAM_RS02925
   KEGG R00921

3. propanoyl-CoA:formate C-propanoyltransferase, EC 2.3.1.-, 2.3.1.54
   CoA + 2-Oxobutyrate => Formate + Propionyl-CoA  (cytosol)
   KEGG R06987

Genes: CLOAM_RS02925, CLOAM_RS00870